beta-Alanine metabolism - Corynebacterium canis
KEGG pathway ccaw00410
Organism: Corynebacterium canis (Prokaryotes > Bacteria > Actinomycetota > Corynebacterium)
Derived from the reference map by orthology, which does not show that the pathway is active here.
Class: Metabolism > Metabolism of other amino acids

Reactions:
* 3-Oxopropanoate => Acetyl-CoA. 3-Oxopropanoate + CoA + NAD+ <=> Acetyl-CoA + CO2 + NADH + H+ (R00705, EC 1.2.1.18, 1.2.1.27). Catalysed by malonate-semialdehyde dehydrogenase (acetylating) / methylmalonate-semialdehyde dehydrogenase: mmsA (CCANI_05375).
* 3-Oxopropanoate => Acetyl-CoA. 3-Oxopropanoate + CoA + NADP+ <=> Acetyl-CoA + CO2 + NADPH + H+ (R00706, EC 1.2.1.18). Catalysed by malonate-semialdehyde dehydrogenase (acetylating) / methylmalonate-semialdehyde dehydrogenase: mmsA.
* beta-Alanine <=> 3-Oxopropanoate. beta-Alanine + 2-Oxoglutarate <=> 3-Oxopropanoate + L-Glutamate (R00908, EC 2.6.1.19). Catalysed by 4-aminobutyrate aminotransferase / (S)-3-amino-2-methylpropionate transaminase / 5-aminovalerate transaminase: gabT (CCANI_10825).
* beta-Alanine => Pantothenate. ATP + (R)-Pantoate + beta-Alanine <=> AMP + Diphosphate + Pantothenate (R02473, EC 6.3.2.1). Catalysed by pantoate--beta-alanine ligase: panC (CCANI_12255).
